Aeromonas_bestiarum_S25_bc25_testmultiplegenomes (TheMEMOLab/SalmonMicrobialGenomeAtlas_SMGA): Tyrosine metabolism
Organism: Aeromonas bestiarum
9 reactions and 13 genes.

1. Fumarylacetoacetase (FUMAC), EC 3.7.1.2
   4-fumarylacetoacetate(2-) + H2O → Acetoacetate + Fumarate + H+  (cytosol)
   Genes: Aeromonas_bestiarum_S25_bc25__testmultiplegenomes.RAST.CDS.2952

2. Arogenate dehydrogenase (NAD+) (L_AROND)
   L-Arogenate + NAD+ ⇌ CO2 + NADH + L-tyrosine  (cytosol)
   Genes: Aeromonas_bestiarum_S25_bc25__testmultiplegenomes.RAST.CDS.1790

3. 2-iminoacetate synthase (2IMZS)
   S-Adenosyl-L-methionine + NADPH + L-tyrosine ⇌ 5-Deoxyadenosine + H+ + Iminoglycine + L-methionine + NADP+ + p-Cresol  (cytosol)
   Genes: Aeromonas_bestiarum_S25_bc25__testmultiplegenomes.RAST.CDS.4489

4. Tyrosine Transaminase (TYRTA), EC 2.6.1.1, 2.6.1.5, 2.6.1.57
   2-Oxoglutarate + L-tyrosine ⇌ 3-(4-hydroxyphenyl)pyruvate + L-glutamate  (cytosol)
   Genes: (Aeromonas_bestiarum_S25_bc25__testmultiplegenomes.RAST.CDS.767 or Aeromonas_bestiarum_S25_bc25__testmultiplegenomes.RAST.CDS.766) or (Aeromonas_bestiarum_S25_bc25__testmultiplegenomes.RAST.CDS.766 or Aeromonas_bestiarum_S25_bc25__testmultiplegenomes.RAST.CDS.767) or (Aeromonas_bestiarum_S25_bc25__testmultiplegenomes.RAST.CDS.3147 or Aeromonas_bestiarum_S25_bc25__testmultiplegenomes.RAST.CDS.4306 or Aeromonas_bestiarum_S25_bc25__testmultiplegenomes.RAST.CDS.4125) or Aeromonas_bestiarum_S25_bc25__testmultiplegenomes.RAST.CDS.2374

5. 4-Hydroxyphenylpyruvate:Oxygen Oxidoreductase (34HPPOR), EC 1.13.11.27
   3-(4-hydroxyphenyl)pyruvate + O2 → CO2 + homogentisate  (cytosol)
   Genes: Aeromonas_bestiarum_S25_bc25__testmultiplegenomes.RAST.CDS.2954

6. Homogentisate:Oxygen 1, 2-Oxidoreductase (Decyclizing) (HGNTOR), EC 1.13.11.5
   homogentisate + O2 → 4-maleylacetoacetate + H+  (cytosol)
   Genes: Aeromonas_bestiarum_S25_bc25__testmultiplegenomes.RAST.CDS.2953

7. prephenate dehydrogenase (PPND), EC 1.3.1.12
   NAD+ + Prephenate → 3-(4-hydroxyphenyl)pyruvate + CO2 + NADH  (cytosol)
   Genes: Aeromonas_bestiarum_S25_bc25__testmultiplegenomes.RAST.CDS.1790 or Aeromonas_bestiarum_S25_bc25__testmultiplegenomes.RAST.CDS.2806

8. PrephenateNADP+ oxidoreductase(decarboxylating) (PPND2), EC 1.3.1.13
   NADP+ + Prephenate → 3-(4-hydroxyphenyl)pyruvate + CO2 + NADPH  (cytosol)
   Genes: Aeromonas_bestiarum_S25_bc25__testmultiplegenomes.RAST.CDS.1790

9. S-Formylglutathione Hydralase (SFGTH)
   S-formylglutathionate(1-) + H2O → Formate + Reduced glutathione + H+  (cytosol)
   Genes: Aeromonas_bestiarum_S25_bc25__testmultiplegenomes.RAST.CDS.4726